EMBL GEMs Pontibacter lucknowensis DM9: Reactions with no subsystem
Organism: Pontibacter lucknowensis DM9
16 reactions and 11 genes.

1. CYSS2, EC 2.5.1.47
   O-Acetyl-L-serine + Thiosulfate -> Acetate + S-Sulfo-L-cysteine  (cytosol)
   Genes: WP_076423225.1

2. SCYSSL
   2 Reduced glutathione + S-Sulfo-L-cysteine <-> L-Cysteine + Oxidized glutathione + H+ + Sulfite  (cytosol)

3. Biomass reaction
   0.000215957 10-Formyltetrahydrofolate + 0.497466 L-Alanine + 0.000215957 S-Adenosyl-L-methionine + 0.286451 L-Arginine + 0.233442 L-Asparagine + 0.233442 L-Aspartate + 52.4155 ATP + 0.00504062 Calcium + 0.00504062 Chloride + 0.000557809 CoA + 9.68419e-05 Co2+ + 0.129292 CTP + 0.000686609 Cu2+ + 0.0886878 L-Cysteine + 0.0253397 DATP + 0.0261638 DCTP + 0.0261638 DGTP + 0.0253397 DTTP + 0.000215957 FAD + 0.00650293 Fe2+ + 0.00756142 Fe3+ + 0.254849 L-Glutamine + 0.254849 L-Glutamate + 0.59329 Glycine + 0.208303 GTP + 47.0666 H2O + 0.0917461 L-Histidine + 0.281354 L-Isoleucine + 0.189029 Potassium + 0.436303 L-Leucine + 0.332324 L-Lysine + 0.148832 L-Methionine + 0.00840103 Magnesium + 0.000215957 5,10-Methylenetetrahydrofolate + 0.000669178 Mn2+ + 9.68419e-05 Menaquinol 8 + 0.00177318 NAD+ + 0.000432883 NADP+ + 0.179414 L-Phenylalanine + 0.214074 L-Proline + 0.000215957 Pyridoxal 5'-phosphate + 0.000215957 Riboflavin + 0.208977 L-Serine + 0.004201 Sulfate + 0.000215957 5,6,7,8-Tetrahydrofolate + 0.000215957 Thiamine diphosphate + 0.245675 L-Threonine + 0.0550478 L-Tryptophan + 0.133541 L-Tyrosine + 0.0968419 Undecaprenyl-diphospho-N-acetylmuramoyl-(N-acetylglucosamine)-L-ala-D-glu-meso-2,6-diaminopimeloyl-D-ala-D-ala + 0.139553 UTP + 0.409798 L-Valine + 0.000330231 Zinc -> 52.2462 ADP + 52.2462 H+ + 52.242 Phosphate + 0.749462 Diphosphate  (cytosol)

4. Cysteine transaminase irreversible, EC 2.6.1.3
   L-Glutamate + Mercaptopyruvate -> 2-Oxoglutarate + L-Cysteine  (cytosol)

5. 3 hydroxyacyl CoA dehydratase  3 hydroxydodecanoyl CoA
   (S)-3-Hydroxydodecanoyl-CoA <-> H2O + Trans Dodec 2 enoyl CoA  (cytosol)

6. Glutathione peroxidase
   Oxidized glutathione + 2 H2O <-> 2 Reduced glutathione + Hydrogen peroxide  (extracellular space)
   Genes: WP_007652270.1

7. 3 hydroxyacyl CoA dehydrogenase  acetoacetyl CoA
   Acetoacetyl-CoA + H+ + NADH <-> NAD+ + S 3 Hydroxybutyryl CoA  (cytosol)
   Genes: WP_007660458.1 or WP_076423284.1

8. 3 hydroxyacyl CoA dehydratase  3 hydroxybutanoyl CoA
   S 3 Hydroxybutyryl CoA <-> Crotonoyl-CoA + H2O  (cytosol)

9. IMP cyclohydrolase, EC 3.5.4.10
   5-Formamido-1-(5-phospho-D-ribosyl)imidazole-4-carboxamide -> H2O + IMP  (cytosol)
   Genes: WP_076421017.1

10. Nicotinate phosphoribosyltransferase
   Nicotinate D-ribonucleotide + Diphosphate <-> H+ + Nicotinate + 5-Phospho-alpha-D-ribose 1-diphosphate  (cytosol)
   Genes: WP_076422304.1

11. Phosphoglycerate kinase
   3-Phospho-D-glyceroyl phosphate + ADP <-> 3-Phospho-D-glycerate + ATP  (cytosol)
   Genes: WP_007654840.1

12. Phosphoglycerate mutase, EC 5.4.2.12
   3-Phospho-D-glycerate <-> D-Glycerate 2-phosphate  (cytosol)
   Genes: WP_076421355.1

13. Xylose isomerase, EC 5.3.1.5
   D-Fructose -> D-Glucose  (cytosol)
   Genes: WP_076422856.1

14. Cystathionine g lyase
   H2O + L Cystathionine -> 2-Oxobutanoate + L-Cysteine + Ammonium  (cytosol)
   Genes: WP_007656192.1

15. Cystathionine b lyase
   H2O + L Cystathionine -> L-Homocysteine + Ammonium + Pyruvate  (cytosol)
   Genes: WP_076420404.1

16. Cystathionine b synthase
   L-Homocysteine + L-Serine -> H2O + L Cystathionine  (cytosol)

Genes: WP_076423225.1, WP_007656192.1, WP_076420404.1, WP_007652270.1, WP_007660458.1, WP_076423284.1, WP_076421017.1, WP_076422304.1, WP_007654840.1, WP_076421355.1, WP_076422856.1